Organism: Gopherus agassizii. Proteins placed by automatic annotation (unreviewed entries).

Other members. Genes: ENSGAGG00000004854.1 (A0A452GVG9), ENSGAGG00000009702.1 (A0A452HCU5)

Pathway: malonyl-CoA biosynthesis (lipid metabolism) in Gopherus agassizii.
